One subsystem of 8030 (GEMsforTrophicLevels), a genome-scale metabolic model of Salmo salar: 242 reactions.

- 2 H2O + Alanyl-Arginyl-Cysteine ⇌ alanine + arginine + cysteine in the cytosol. Metabolism (Formation/Degradation) of AlaArgCys, no gene assigned.
- 2 H2O + Alanyl-Arginyl-Glycine ⇌ alanine + arginine + glycine in the cytosol. Metabolism (Formation/Degradation) of AlaArgGly, no gene assigned.
- 2 H2O + Alanyl-Asparaginyl-Leucine ⇌ alanine + asparagine + leucine in the cytosol. Metabolism (Formation/Degradation) of AlaAsnLeu, no gene assigned.
- 2 H2O + Alanyl-Glycyl-Lysine ⇌ alanine + glycine + lysine in the cytosol. Metabolism (Formation/Degradation) of AlaGlyLys, no gene assigned.
- 2 H2O + Alanyl-Histidyl-Alanine ⇌ 2 alanine + histidine in the cytosol. Metabolism (Formation/Degradation) of AlaHisAla, no gene assigned.
- 2 H2O + Alanyl-Lysine-Threonine ⇌ alanine + lysine + threonine in the cytosol. Metabolism (Formation/Degradation) of AlaLysThr, no gene assigned.
- 2 H2O + Arginyl-Alanine-Phenylalanine ⇌ alanine + arginine + phenylalanine in the cytosol. Metabolism (Formation/Degradation) of ArgAlaPhe, no gene assigned.
- 2 H2O + Arginyl-Alanyl-Threonine ⇌ alanine + arginine + threonine in the cytosol. Metabolism (Formation/Degradation) of ArgAlaThr, no gene assigned.
- 2 H2O + Asparaginyl-Alanyl-Arginine ⇌ alanine + arginine + aspartate in the cytosol. Metabolism (Formation/Degradation) of AspAlaArg, no gene assigned.
- 2 H2O + Glutamyl-Tryptophanyl-Alanine ⇌ alanine + glutamate + tryptophan in the cytosol. Metabolism (Formation/Degradation) of GluTrpAla, no gene assigned.
- 2 H2O + Histidyl-Glutaminyl-Alanine ⇌ alanine + glutamine + histidine in the cytosol. Metabolism (Formation/Degradation) of HisGlnAla, no gene assigned.
- 2 H2O + Histidyl-Lysyl-Alanine ⇌ alanine + histidine + lysine in the cytosol. Metabolism (Formation/Degradation) of HisLysAla, no gene assigned.
- 2 H2O + Leucyl-Alanyl-Arginine ⇌ alanine + arginine + leucine in the cytosol. Metabolism (Formation/Degradation) of LeuAlaArg, no gene assigned.
- 2 H2O + Phenylalanyl-Lysyl-Alanine ⇌ alanine + lysine + phenylalanine in the cytosol. Metabolism (Formation/Degradation) of PheLysAla, no gene assigned.
- 2 H2O + Seryl-Arginyl-Alanine ⇌ alanine + arginine + serine in the cytosol. Metabolism (Formation/Degradation) of SerArgAla, no gene assigned.
- 2 H2O + Tryptophanyl-Alanyl-Proline ⇌ alanine + proline + tryptophan in the cytosol. Metabolism (Formation/Degradation) of TrpAlaPro, no gene assigned.
- 2 H2O + Tryptophanyl-Arginyl-Alanine ⇌ alanine + arginine + tryptophan in the cytosol. Metabolism (Formation/Degradation) of TrpArgAla, no gene assigned.
- H2O + Tyrosyl-Alanine ⇌ alanine + tyrosine in the cytosol. Metabolism (Formation/Degradation) of TyrAla, no gene assigned.
- 2 H2O + Tyrosyl-Alaninyl-Phenylalanine ⇌ alanine + phenylalanine + tyrosine in the cytosol. Metabolism (Formation/Degradation) of TyrAlaPhe, no gene assigned.
- 2 H2O + Arginyl-Leucyl-Phenylalanine ⇌ arginine + leucine + phenylalanine in the cytosol. Metabolism (Formation/Degradation) of ArgLeuPhe, no gene assigned.
- arginine + D-alanyl-D-alanine ⇌ H2O + Arginyl-Alanyl-Alanine in the cytosol. Metabolism (Formation/Degradation) of ArgAlaAla, no gene assigned.
- H2O + Arginyl-Arginine ⇌ 2 arginine in the cytosol. Metabolism (Formation/Degradation) of ArgArg, no gene assigned.
- 2 H2O + Arginyl-Arginyl-Lysine ⇌ 2 arginine + lysine in the cytosol. Metabolism (Formation/Degradation) of ArgArgLys, no gene assigned.
- 2 H2O + Arginyl-Arginyl-Metheonine ⇌ 2 arginine + methionine in the cytosol. Metabolism (Formation/Degradation) of ArgArgMet, no gene assigned.
- 2 H2O + Arginyl-Cystinyl-Glycine ⇌ arginine + cysteine + glycine in the cytosol. Metabolism (Formation/Degradation) of ArgCysGly, no gene assigned.
- 2 H2O + Arginyl-Cystinyl-Serine ⇌ arginine + cysteine + serine in the cytosol. Metabolism (Formation/Degradation) of ArgCysSer, no gene assigned.
- 2 H2O + Arginyl-Glutamyl-Glutamate ⇌ arginine + 2 glutamate in the cytosol. Metabolism (Formation/Degradation) of ArgGluGlu, no gene assigned.
- 2 H2O + Arginyl-Glutamyl-Proline ⇌ arginine + glutamate + proline in the cytosol. Metabolism (Formation/Degradation) of ArgGluPro, no gene assigned.
- arginine + Glycyl-Glycine ⇌ H2O + Arginyl-Glycyl-Glycine in the cytosol. Metabolism (Formation/Degradation) of ArgGlyGly, no gene assigned.
- 2 H2O + Arginyl-Histidyl-Threonine ⇌ arginine + histidine + threonine in the cytosol. Metabolism (Formation/Degradation) of ArgHisThr, no gene assigned.
- 2 H2O + Arginyl-Lysyl-Aspartate ⇌ arginine + aspartate + lysine in the cytosol. Metabolism (Formation/Degradation) of ArgLysAsp, no gene assigned.
- 2 H2O + Arginyl-Phenylalanine-Arginine ⇌ 2 arginine + phenylalanine in the cytosol. Metabolism (Formation/Degradation) of ArgPheArg, no gene assigned.
- 2 H2O + Arginyl-Prolyl-Methionine ⇌ arginine + methionine + proline in the cytosol. Metabolism (Formation/Degradation) of ArgProMet, no gene assigned.
- 2 H2O + Arginyl-Prolyl-Threonine ⇌ arginine + proline + threonine in the cytosol. Metabolism (Formation/Degradation) of ArgProThr, no gene assigned.
- 2 H2O + Arginyl-Seryl-Serine ⇌ arginine + 2 serine in the cytosol. Metabolism (Formation/Degradation) of ArgSerSer, no gene assigned.
- 2 H2O + Argtyrval ⇌ arginine + tyrosine + valine in the cytosol. Metabolism (Formation/Degradation) of ArgtyrVal, no gene assigned.
- 2 H2O + Arginyl-Valyl-Cysteine ⇌ arginine + cysteine + valine in the cytosol. Metabolism (Formation/Degradation) of ArgValCys, no gene assigned.
- 2 H2O + Arginyl-Valyl-Tryptophan ⇌ arginine + tryptophan + valine in the cytosol. Metabolism (Formation/Degradation) of ArgValTrp, no gene assigned.
- 2 H2O + Asparaginyl-Asparaginyl-Arginine ⇌ arginine + 2 asparagine in the cytosol. Metabolism (Formation/Degradation) of AsnAsnArg, no gene assigned.
- 2 H2O + Glutaminyl-Arginyl-Leucine ⇌ arginine + glutamate + leucine in the cytosol. Metabolism (Formation/Degradation) of GluArgLeu, no gene assigned.
- 2 H2O + Histidyl-Arginyl-Cysteine ⇌ arginine + cysteine + histidine in the cytosol. Metabolism (Formation/Degradation) of HisArgCys, no gene assigned.
- 2 H2O + Histidyl-Arginyl-Serine ⇌ arginine + histidine + serine in the cytosol. Metabolism (Formation/Degradation) of HisArgSer, no gene assigned.
- 2 H2O + Histidyl-Phenylalanyl-Arginine ⇌ arginine + histidine + phenylalanine in the cytosol. Metabolism (Formation/Degradation) of HisPheArg, no gene assigned.
- 2 H2O + Isoleucyl-Arginyl-Isoleucine ⇌ arginine + 2 isoleucine in the cytosol. Metabolism (Formation/Degradation) of IleArgIle, no gene assigned.
- 2 H2O + Isolecyl-Glycyl-Arginine ⇌ arginine + glycine + isoleucine in the cytosol. Metabolism (Formation/Degradation) of IleGlyArg, no gene assigned.
- 2 H2O + Isolecyl-Seryl-Arginine ⇌ arginine + isoleucine + serine in the cytosol. Metabolism (Formation/Degradation) of IleSerArg, no gene assigned.
- 2 H2O + Leucyl-Prolyl-Arginine ⇌ arginine + leucine + proline in the cytosol. Metabolism (Formation/Degradation) of LeuProArg, no gene assigned.
- 2 H2O + Leucyl-Tryptophanyl-Arginine ⇌ arginine + leucine + tryptophan in the cytosol. Metabolism (Formation/Degradation) of LeuTrpArg, no gene assigned.
- H+ + 2 H2O + Lysyl-Arginyl-Leucine ⇌ arginine + leucine + lysine in the cytosol. Metabolism (Formation/Degradation) of LysArgLeu, no gene assigned.
- 2 H2O + Lysyl-Tryptophanyl-Arginine ⇌ arginine + lysine + tryptophan in the cytosol. Metabolism (Formation/Degradation) of LysTrpArg, no gene assigned.
- 2 H2O + Methionyl-Arginyl-Leucine ⇌ arginine + leucine + methionine in the cytosol. Metabolism (Formation/Degradation) of MetArgLeu, no gene assigned.
- 2 H2O + Methionyl-Glycyl-Arginine ⇌ arginine + glycine + methionine in the cytosol. Metabolism (Formation/Degradation) of MetGlyArg, no gene assigned.
- 2 H2O + Methionyl-Phenylalanyl-Arginine ⇌ arginine + methionine + phenylalanine in the cytosol. Metabolism (Formation/Degradation) of MetPheArg, no gene assigned.
- 2 H2O + Phenylalanyl-Prolyl-Arginine ⇌ arginine + phenylalanine + proline in the cytosol. Metabolism (Formation/Degradation) of PheProArg, no gene assigned.
- 2 H2O + Prolyl-Arginyl-Aspartate ⇌ arginine + aspartate + proline in the cytosol. Metabolism (Formation/Degradation) of ProArgAsp, no gene assigned.
- 2 H2O + Prolyl-Arginyl-Cysteine ⇌ arginine + cysteine + proline in the cytosol. Metabolism (Formation/Degradation) of ProArgCys, no gene assigned.
- 2 H2O + Prolyl-Leucyl-Arginine ⇌ arginine + leucine + proline in the cytosol. Metabolism (Formation/Degradation) of ProLeuArg, no gene assigned.
- 2 H2O + Prolyl-Prolyl-Arginine ⇌ arginine + 2 proline in the cytosol. Metabolism (Formation/Degradation) of ProProArg, no gene assigned.
- 2 H2O + Seryl-Arginyl-Tryptophan ⇌ arginine + serine + tryptophan in the cytosol. Metabolism (Formation/Degradation) of SerArgTrp, no gene assigned.
- 2 H2O + Seryl-Cysteinyl-Arginine ⇌ arginine + cysteine + serine in the cytosol. Metabolism (Formation/Degradation) of SerCysArg, no gene assigned.
- 2 H2O + Threonyl-Arginyl-Tyrosine ⇌ arginine + threonine + tyrosine in the cytosol. Metabolism (Formation/Degradation) of ThrArgtyr, no gene assigned.
- 2 H2O + Threonyl-Isoleucyl-Arginine ⇌ arginine + isoleucine + threonine in the cytosol. Metabolism (Formation/Degradation) of ThrIleArg, no gene assigned.
- 2 H2O + Threonyl-Methionyl-Arginine ⇌ arginine + methionine + threonine in the cytosol. Metabolism (Formation/Degradation) of ThrMetArg, no gene assigned.
- 2 H2O + Threonyl-Phenylalanyl-Arginine ⇌ arginine + phenylalanine + threonine in the cytosol. Metabolism (Formation/Degradation) of ThrPheArg, no gene assigned.
- 2 H2O + Threonyl-Seryl-Arginine ⇌ arginine + serine + threonine in the cytosol. Metabolism (Formation/Degradation) of ThrSerArg, no gene assigned.
- 2 H2O + Threonyl-Threonyl-Arginine ⇌ arginine + 2 threonine in the cytosol. Metabolism (Formation/Degradation) of ThrThrArg, no gene assigned.
- 2 H2O + Tryptophanyl-Methionyl-Arginine ⇌ arginine + methionine + tryptophan in the cytosol. Metabolism (Formation/Degradation) of TrpMetArg, no gene assigned.
- 2 H2O + Tyrosyl-Arginyl-Glutamate ⇌ arginine + glutamate + tyrosine in the cytosol. Metabolism (Formation/Degradation) of TyrArgGlu, no gene assigned.
- 2 H2O + Tyrosyl-Arginyl-Serine ⇌ arginine + serine + tyrosine in the cytosol. Metabolism (Formation/Degradation) of TyrArgSer, no gene assigned.
- 2 H2O + Tyrosyl-Aspartyl-Arginine ⇌ arginine + aspartate + tyrosine in the cytosol. Metabolism (Formation/Degradation) of TyrAspArg, no gene assigned.
- 2 H2O + Tyrosyl-Leucyl-Arginine ⇌ arginine + leucine + tyrosine in the cytosol. Metabolism (Formation/Degradation) of TyrLeuArg, no gene assigned.
- 2 H2O + Valyl-Arginyl-Glycine ⇌ arginine + glycine + valine in the cytosol. Metabolism (Formation/Degradation) of ValArgGly, no gene assigned.
- 2 H2O + Valyl-Phenylalanyl-Arginine ⇌ arginine + phenylalanine + valine in the cytosol. Metabolism (Formation/Degradation) of ValPheArg, no gene assigned.
- 2 H2O + Valyl-Seryl-Arginine ⇌ arginine + serine + valine in the cytosol. Metabolism (Formation/Degradation) of ValSerArg, no gene assigned.
- 2 H2O + Cystyl-Seryl-Methionine ⇌ cysteine + methionine + serine in the cytosol. Metabolism (Formation/Degradation) of CysSerMet, no gene assigned.
- 2 H2O + Asparaginyl-Cysteinyl-Cysteine ⇌ asparagine + 2 cysteine in the cytosol. Metabolism (Formation/Degradation) of AsnCysCys, no gene assigned.
- 2 H2O + Asparaginyl-Methionyl-Proline ⇌ asparagine + methionine + proline in the cytosol. Metabolism (Formation/Degradation) of AsnMetPro, no gene assigned.
- 2 H2O + Asparaginyl-Phenylalanyl-Aspartate ⇌ asparagine + aspartate + phenylalanine in the cytosol. Metabolism (Formation/Degradation) of AsnPheAsp, no gene assigned.
- 2 H2O + Asparaginyl-Phenylalanyl-Cysteine ⇌ asparagine + cysteine + phenylalanine in the cytosol. Metabolism (Formation/Degradation) of AsnPheCys, no gene assigned.
- 2 H2O + Asparaginyl-Tyrosyl-Glycine ⇌ asparagine + glycine + tyrosine in the cytosol. Metabolism (Formation/Degradation) of AsntyrGly, no gene assigned.
- 2 H2O + Asparaginyl-Tyrosyl-Phenylalanine ⇌ asparagine + phenylalanine + tyrosine in the cytosol. Metabolism (Formation/Degradation) of AsntyrPhe, no gene assigned.
- 2 H2O + Asparaginyl-Tyrosyl-Threonine ⇌ asparagine + threonine + tyrosine in the cytosol. Metabolism (Formation/Degradation) of AsntyrThr, no gene assigned.
- 2 H2O + Aspartyl-Asparaginyl-Glutamate ⇌ asparagine + aspartate + glutamate in the cytosol. Metabolism (Formation/Degradation) of AspAsnGlu, no gene assigned.
- 2 H2O + Aspartyl-Valyl-Asparagine ⇌ asparagine + aspartate + valine in the cytosol. Metabolism (Formation/Degradation) of AspValAsn, no gene assigned.
- 2 H2O + Cystyl-Asparaginyl-Methionine ⇌ asparagine + cysteine + methionine in the cytosol. Metabolism (Formation/Degradation) of CysAsnMet, no gene assigned.
- 2 H2O + Cystyl-Tyrosyl-Asparagine ⇌ asparagine + cysteine + tyrosine in the cytosol. Metabolism (Formation/Degradation) of CystyrAsn, no gene assigned.
- 2 H2O + Glutaminyl-Asparaginyl-Glutamine ⇌ asparagine + 2 glutamine in the cytosol. Metabolism (Formation/Degradation) of GlnAsnGln, no gene assigned.
- 2 H2O + Glutaminyl-Asparaginyl-Leucine ⇌ asparagine + glutamate + leucine in the cytosol. Metabolism (Formation/Degradation) of GluAsnLeu, no gene assigned.
- 2 H2O + Glycyl-Histidyl-Asparagine ⇌ asparagine + glycine + histidine in the cytosol. Metabolism (Formation/Degradation) of GlyHisAsn, no gene assigned.
- 2 H2O + Isoleucyl-Asparaginyl-Histidine ⇌ asparagine + histidine + isoleucine in the cytosol. Metabolism (Formation/Degradation) of IleAsnHis, no gene assigned.
- 2 H2O + Leucyl-Asparaginyl-Aspartate ⇌ asparagine + aspartate + leucine in the cytosol. Metabolism (Formation/Degradation) of LeuAsnAsp, no gene assigned.
- 2 H2O + Methionyl-Asparaginyl-Tyrosine ⇌ asparagine + methionine + tyrosine in the cytosol. Metabolism (Formation/Degradation) of MetAsntyr, no gene assigned.
- 2 H2O + Phenylalanyl-Asparaginyl-Methionine ⇌ asparagine + methionine + phenylalanine in the cytosol. Metabolism (Formation/Degradation) of PheAsnMet, no gene assigned.
- 2 H2O + Phenylalanyl-Phenylalaninyl-Asparagine ⇌ asparagine + 2 phenylalanine in the cytosol. Metabolism (Formation/Degradation) of PhePheAsn, no gene assigned.
- 2 H2O + Prolyl-Asparaginyl-Cysteine ⇌ asparagine + cysteine + proline in the cytosol. Metabolism (Formation/Degradation) of ProAsnCys, no gene assigned.
- 2 H2O + Threonyl-Asparaginyl-Tyrosine ⇌ asparagine + threonine + tyrosine in the cytosol. Metabolism (Formation/Degradation) of ThrAsntyr, no gene assigned.
- 2 H2O + Valyl-Histidyl-Asparagine ⇌ asparagine + histidine + valine in the cytosol. Metabolism (Formation/Degradation) of ValHisAsn, no gene assigned.
- 2 H2O + Aspartyl-Histidyl-Cysteine ⇌ aspartate + cysteine + histidine in the cytosol. Metabolism (Formation/Degradation) of AspHisCys, no gene assigned.
- H2O + Aspartyl-Glutamate ⇌ aspartate + glutamate in the cytosol. Metabolism (Formation/Degradation) of AspGlu, no gene assigned.
- 2 H2O + Aspartyl-Glutamyl-Proline ⇌ aspartate + glutamate + proline in the cytosol. Metabolism (Formation/Degradation) of AspGluPro, no gene assigned.
- 2 H2O + Aspartyl-Glutamyl-Tryptophan ⇌ aspartate + glutamate + tryptophan in the cytosol. Metabolism (Formation/Degradation) of AspGluTrp, no gene assigned.
- 2 H2O + Aspartyl-Histidyl-Proline ⇌ aspartate + histidine + proline in the cytosol. Metabolism (Formation/Degradation) of AspHisPro, no gene assigned.
- 2 H2O + Aspartyl-Lysyl-Glutamate ⇌ aspartate + glutamate + lysine in the cytosol. Metabolism (Formation/Degradation) of AspLysGlu, no gene assigned.
- 2 H2O + Aspartyl-Lysyl-Histidine ⇌ aspartate + histidine + lysine in the cytosol. Metabolism (Formation/Degradation) of AspLysHis, no gene assigned.
- 2 H2O + Aspartyl-Methionyl-Aspartate ⇌ 2 aspartate + methionine in the cytosol. Metabolism (Formation/Degradation) of AspMetAsp, no gene assigned.
- 2 H2O + Aspartyl-Prolyl-Lysine ⇌ aspartate + lysine + proline in the cytosol. Metabolism (Formation/Degradation) of AspProLys, no gene assigned.
- 2 H2O + Cystyl-Aspartyl-Phenylalanine ⇌ aspartate + cysteine + phenylalanine in the cytosol. Metabolism (Formation/Degradation) of CysAspPhe, no gene assigned.
- H2O + Histidyl-Aspartate ⇌ aspartate + histidine in the cytosol. Metabolism (Formation/Degradation) of HisAsp, no gene assigned.
- H2O + Isolecyl-Aspartate ⇌ aspartate + isoleucine in the cytosol. Metabolism (Formation/Degradation) of IleAsp, no gene assigned.
- 2 H2O + Leucyl-Aspartyl-Lysine ⇌ aspartate + leucine + lysine in the cytosol. Metabolism (Formation/Degradation) of LeuAspLys, no gene assigned.
- H2O + Phenylalanyl-Aspartate ⇌ aspartate + phenylalanine in the cytosol. Metabolism (Formation/Degradation) of PheAsp, no gene assigned.
- 2 H2O + Phenylalanyl-Leucyl-Aspartate ⇌ aspartate + leucine + phenylalanine in the cytosol. Metabolism (Formation/Degradation) of PheLeuAsp, no gene assigned.
- 2 H2O + Tryptophanyl-Aspartyl-Aspartate ⇌ 2 aspartate + tryptophan in the cytosol. Metabolism (Formation/Degradation) of TrpAspAsp, no gene assigned.
- 2 H2O + Tryptophanyl-Valyl-Aspartate ⇌ aspartate + tryptophan + valine in the cytosol. Metabolism (Formation/Degradation) of TrpValAsp, no gene assigned.
- 2 H2O + Tryptophanyl-Glycyl-Aspartate ⇌ aspartate + glycine + tryptophan in the cytosol. Metabolism (Formation/Degradation) of TrpGlyAsp, no gene assigned.
- 2 H2O + Glycyl-Histidyl-Lysine ⇌ glycine + histidine + lysine in the cytosol. Metabolism (Formation/Degradation) of GlyHisLys, no gene assigned.
- 2 H2O + Glycyl-Lysyl-Cysteine ⇌ cysteine + glycine + lysine in the cytosol. Metabolism (Formation/Degradation) of GlyLysCys, no gene assigned.
- H2O + Cystyl-Cysteine ⇌ 2 cysteine in the cytosol. Metabolism (Formation/Degradation) of CysCys, no gene assigned.
- 2 H2O + Cystyl-Glutaminyl-Methionine ⇌ cysteine + glutamine + methionine in the cytosol. Metabolism (Formation/Degradation) of CysGlnMet, no gene assigned.
- 2 H2O + Cystyl-Glutamyl-Histidine ⇌ cysteine + glutamate + histidine in the cytosol. Metabolism (Formation/Degradation) of CysGluHis, no gene assigned.
- 2 H2O + Cystyl-Glutamyl-Tryptophan ⇌ cysteine + glutamate + tryptophan in the cytosol. Metabolism (Formation/Degradation) of CysGluTrp, no gene assigned.
- 2 H2O + Cystyl-Leucyl-Threonine ⇌ cysteine + leucine + threonine in the cytosol. Metabolism (Formation/Degradation) of CysLeuThr, no gene assigned.
- 2 H2O + Histidyl-Cystyl-Cysteine ⇌ 2 cysteine + histidine in the cytosol. Metabolism (Formation/Degradation) of HisCysCys, no gene assigned.
- 2 H2O + Lysyl-Cysteinyl-Histidine ⇌ cysteine + histidine + lysine in the cytosol. Metabolism (Formation/Degradation) of LysCysHis, no gene assigned.
- H2O + Prolyl-Cysteine ⇌ cysteine + proline in the cytosol. Metabolism (Formation/Degradation) of ProCys, no gene assigned.
- 2 H2O + Tyrosyl-Cysteinyl-Glycine ⇌ cysteine + glycine + tyrosine in the cytosol. Metabolism (Formation/Degradation) of TyrCysGly, no gene assigned.
- 2 H2O + Tyrosyl-Cysteinyl-Threonine ⇌ cysteine + threonine + tyrosine in the cytosol. Metabolism (Formation/Degradation) of TyrCysThr, no gene assigned.
- H2O + Glutamyl-Threonine ⇌ glutamate + threonine in the cytosol. Metabolism (Formation/Degradation) of GluThr, no gene assigned.
- 2 H2O + Glutaminyl-Prolyl-Glutamate ⇌ glutamate + glutamine + proline in the cytosol. Metabolism (Formation/Degradation) of GlnProGlu, no gene assigned.
- 2 H2O + Glutaminyl-Tryptophanyl-Glutamate ⇌ glutamate + glutamine + tryptophan in the cytosol. Metabolism (Formation/Degradation) of GlnTrpGlu, no gene assigned.
- H2O + Glutamyl-Glutamate ⇌ 2 glutamate in the cytosol. Metabolism (Formation/Degradation) of GluGlu, no gene assigned.
- 2 H2O + Glutamyl-Isoleucyl-Lysine ⇌ glutamate + isoleucine + lysine in the cytosol. Metabolism (Formation/Degradation) of GluIleLys, no gene assigned.
- H2O + Glutamyl-Leucine ⇌ glutamate + leucine in the cytosol. Metabolism (Formation/Degradation) of GluLeu, no gene assigned.
- H2O + Glutamyl-Methionine ⇌ glutamate + methionine in the cytosol. Metabolism (Formation/Degradation) of GluMet, no gene assigned.
- 2 H2O + Glutamyl-Methioninyl-Histidine ⇌ glutamate + histidine + methionine in the cytosol. Metabolism (Formation/Degradation) of GluMetHis, no gene assigned.
- 2 H2O + Glutamyl-Threonyl-Lysine ⇌ glutamate + lysine + threonine in the cytosol. Metabolism (Formation/Degradation) of GluThrLys, no gene assigned.
- H2O + Histidyl-Glutamate ⇌ glutamate + histidine in the cytosol. Metabolism (Formation/Degradation) of HisGlu, no gene assigned.
- 2 H2O + Histidyl-Glutamyl-Glutamine ⇌ glutamate + glutamine + histidine in the cytosol. Metabolism (Formation/Degradation) of HisGluGln, no gene assigned.
- 2 H2O + Histidyl-Lysyl-Glutamate ⇌ glutamate + histidine + lysine in the cytosol. Metabolism (Formation/Degradation) of HisLysGlu, no gene assigned.
- 2 H2O + Isolecyl-Glutaminyl-Glutamate ⇌ glutamate + glutamine + isoleucine in the cytosol. Metabolism (Formation/Degradation) of IleGlnGlu, no gene assigned.
- 2 H2O + Lysyl-Glutamyl-Glutamate ⇌ 2 glutamate + lysine in the cytosol. Metabolism (Formation/Degradation) of LysGluGlu, no gene assigned.
- 2 H2O + Prolyl-Glutamatsyl-Lysine ⇌ glutamate + lysine + proline in the cytosol. Metabolism (Formation/Degradation) of ProGluLys, no gene assigned.
- 2 H2O + Seryl-Glycyl-Glutamate ⇌ glutamate + glycine + serine in the cytosol. Metabolism (Formation/Degradation) of SerGlyGlu, no gene assigned.
- 2 H2O + Threonyl-Glutaminyl-Glutamate ⇌ glutamate + glutamine + threonine in the cytosol. Metabolism (Formation/Degradation) of ThrGlnGlu, no gene assigned.
- 2 H2O + Tryptophanyl-Glutamyl-Glycine ⇌ glutamate + glycine + tryptophan in the cytosol. Metabolism (Formation/Degradation) of TrpGluGly, no gene assigned.
- 2 H2O + Tryptophanyl-Glutamyl-Leucine ⇌ glutamate + leucine + tryptophan in the cytosol. Metabolism (Formation/Degradation) of TrpGluLeu, no gene assigned.
- 2 H2O + Tryptophanyl-Glutamyl-Proline ⇌ glutamate + proline + tryptophan in the cytosol. Metabolism (Formation/Degradation) of TrpGluPro, no gene assigned.
- 2 H2O + Tryptophanyl-Glutamyl-Tyrosine ⇌ glutamate + tryptophan + tyrosine in the cytosol. Metabolism (Formation/Degradation) of TrpGlutyr, no gene assigned.
- 2 H2O + Tryptophanyl-Threonyl-Glutamate ⇌ glutamate + threonine + tryptophan in the cytosol. Metabolism (Formation/Degradation) of TrpThrGlu, no gene assigned.
- H2O + Tyrosyl-Glutamate ⇌ glutamate + tyrosine in the cytosol. Metabolism (Formation/Degradation) of TyrGlu, no gene assigned.
- 2 H2O + Glutaminyl-Tyrosyl-Leucine ⇌ glutamine + leucine + tyrosine in the cytosol. Metabolism (Formation/Degradation) of GlntyrLeu, no gene assigned.
- 2 H2O + Glutaminyl-Histidyl-Histidine ⇌ glutamine + 2 histidine in the cytosol. Metabolism (Formation/Degradation) of GlnHisHis, no gene assigned.
- 2 H2O + Glutaminyl-Histidyl-Lysine ⇌ glutamine + histidine + lysine in the cytosol. Metabolism (Formation/Degradation) of GlnHisLys, no gene assigned.
- 2 H2O + Glutaminyl-Lysyl-Lysine ⇌ glutamine + 2 lysine in the cytosol. Metabolism (Formation/Degradation) of GlnLysLys, no gene assigned.
- 2 H2O + Glutaminyl-Lysyl-Tryptophan ⇌ glutamine + lysine + tryptophan in the cytosol. Metabolism (Formation/Degradation) of GlnLysTrp, no gene assigned.
- 2 H2O + Histidyl-Methionyl-Glutamine ⇌ glutamine + histidine + methionine in the cytosol. Metabolism (Formation/Degradation) of HisMetGln, no gene assigned.
- 2 H2O + Lysyl-Glutaminyl-Phenylalanine ⇌ glutamine + lysine + phenylalanine in the cytosol. Metabolism (Formation/Degradation) of LysGlnPhe, no gene assigned.
- 2 H2O + Methionyl-Glutaminyl-Tyrosine ⇌ glutamine + methionine + tyrosine in the cytosol. Metabolism (Formation/Degradation) of MetGlntyr, no gene assigned.
- 2 H2O + Phenylalanyl-Glutaminyl-Phenylalanine ⇌ glutamine + 2 phenylalanine in the cytosol. Metabolism (Formation/Degradation) of PheGlnPhe, no gene assigned.
- 2 H2O + Phenylalanyl-Tyrosinyl-Glutamine ⇌ glutamine + phenylalanine + tyrosine in the cytosol. Metabolism (Formation/Degradation) of PhetyrGln, no gene assigned.
- 2 H2O + Prolyl-Glutaminyl-Proline ⇌ glutamine + 2 proline in the cytosol. Metabolism (Formation/Degradation) of ProGlnPro, no gene assigned.
- 2 H2O + Prolyl-Valyl-Glutamine ⇌ glutamine + proline + valine in the cytosol. Metabolism (Formation/Degradation) of ProValGln, no gene assigned.
- 2 H2O + Threonyl-Glutaminyl-Tyrosine ⇌ glutamine + threonine + tyrosine in the cytosol. Metabolism (Formation/Degradation) of ThrGlntyr, no gene assigned.
- 2 H2O + Tryptophanyl-Glutaminyl-Glutamine ⇌ 2 glutamine + tryptophan in the cytosol. Metabolism (Formation/Degradation) of TrpGlnGln, no gene assigned.
- 2 H2O + Tryptophanyl-Tyrosyl-Glutamine ⇌ glutamine + tryptophan + tyrosine in the cytosol. Metabolism (Formation/Degradation) of TrptyrGln, no gene assigned.
- 2 H2O + Histidyl-Tryptophanyl-Histidine ⇌ 2 histidine + tryptophan in the cytosol. Metabolism (Formation/Degradation) of HisTrpHis, no gene assigned.
- 2 H2O + Glycyl-Valyl-Histidine ⇌ glycine + histidine + valine in the cytosol. Metabolism (Formation/Degradation) of GlyValHis, no gene assigned.
- 2 H2O + Glycyl-Lysyl-Phenylalanine ⇌ glycine + lysine + phenylalanine in the cytosol. Metabolism (Formation/Degradation) of GlyLysPhe, no gene assigned.
- 2 H2O + Glycyl-Tyrosyl-Lysine ⇌ glycine + lysine + tyrosine in the cytosol. Metabolism (Formation/Degradation) of GlytyrLys, no gene assigned.
- 2 H2O + Histidyl-Lysyl-Lysine ⇌ glycine + histidine + lysine in the cytosol. Metabolism (Formation/Degradation) of HisGlyLys, no gene assigned.
- 2 H2O + Tryptophanyl-Glycyl-Valine ⇌ glycine + tryptophan + valine in the cytosol. Metabolism (Formation/Degradation) of TrpGlyVal, no gene assigned.
- 2 H2O + Isolecyl-Tryptophanyl-Tyrosine ⇌ isoleucine + tryptophan + tyrosine in the cytosol. Metabolism (Formation/Degradation) of IleTrptyr, no gene assigned.
- 2 H2O + Histidyl-Lysyl-Isoleucine ⇌ histidine + isoleucine + lysine in the cytosol. Metabolism (Formation/Degradation) of HisLysIle, no gene assigned.
- 2 H2O + Histidyl-Histidyl-Lysine ⇌ 2 histidine + lysine in the cytosol. Metabolism (Formation/Degradation) of HisHisLys, no gene assigned.
- 2 H2O + Histidyl-Lysyl-Threonine ⇌ histidine + lysine + threonine in the cytosol. Metabolism (Formation/Degradation) of HisLysThr, no gene assigned.
- 2 H2O + Histidyl-Lysyl-Valine ⇌ histidine + lysine + valine in the cytosol. Metabolism (Formation/Degradation) of HisLysVal, no gene assigned.
- H2O + Histidyl-Methionine ⇌ histidine + methionine in the cytosol. Metabolism (Formation/Degradation) of HisMet, no gene assigned.
- 2 H2O + Histidyl-Prolyl-Lysine ⇌ histidine + lysine + proline in the cytosol. Metabolism (Formation/Degradation) of HisProLys, no gene assigned.
- 2 H2O + Methionyl-Histidyl-Lysine ⇌ histidine + lysine + methionine in the cytosol. Metabolism (Formation/Degradation) of MetHisLys, no gene assigned.
- 2 H2O + Phenylalanyl-Leucyl-Histidine ⇌ histidine + leucine + phenylalanine in the cytosol. Metabolism (Formation/Degradation) of PheLeuHis, no gene assigned.
- H2O + Prolyl-Histidine ⇌ histidine + proline in the cytosol. Metabolism (Formation/Degradation) of ProHis, no gene assigned.
- 2 H2O + Prolyl-Histidyl-Tyrosine ⇌ H+ + histidine + proline + tyrosine in the cytosol. Metabolism (Formation/Degradation) of ProHistyr, no gene assigned.
- 2 H2O + Seryl-Lysyl-Histidine ⇌ histidine + lysine + serine in the cytosol. Metabolism (Formation/Degradation) of SerLysHis, no gene assigned.
- 2 H2O + Seryl-Tryptophanyl-Histidine ⇌ histidine + serine + tryptophan in the cytosol. Metabolism (Formation/Degradation) of SerTrpHis, no gene assigned.
- 2 H2O + Threonyl-Histidinyl-Histidine ⇌ 2 histidine + threonine in the cytosol. Metabolism (Formation/Degradation) of ThrHisHis, no gene assigned.
- 2 H2O + Tryptophanyl-Histidyl-Methionine ⇌ histidine + methionine + tryptophan in the cytosol. Metabolism (Formation/Degradation) of TrpHisMet, no gene assigned.
- 2 H2O + Methionyl-Methionyl-Isoleucine ⇌ isoleucine + 2 methionine in the cytosol. Metabolism (Formation/Degradation) of MetMetIle, no gene assigned.
- 2 H2O + Isolecyl-Prolyl-Lysine ⇌ isoleucine + lysine + proline in the cytosol. Metabolism (Formation/Degradation) of IleProLys, no gene assigned.
- 2 H2O + Lysyl-Phenylalanyl-Isoleucine ⇌ isoleucine + lysine + phenylalanine in the cytosol. Metabolism (Formation/Degradation) of LysPheIle, no gene assigned.
- 2 H2O + Lysyl-Tyrosyl-Isoleucine ⇌ isoleucine + lysine + tyrosine in the cytosol. Metabolism (Formation/Degradation) of LystyrIle, no gene assigned.
- 2 H2O + Tryptophanyl-Isoleucyl-Lysine ⇌ isoleucine + lysine + tryptophan in the cytosol. Metabolism (Formation/Degradation) of TrpIleLys, no gene assigned.
- 2 H2O + Tryptophanyl-Isoleucyl-Tryptophan ⇌ isoleucine + 2 tryptophan in the cytosol. Metabolism (Formation/Degradation) of TrpIleTrp, no gene assigned.
- 2 H2O + Tryptophanyl-Threonyl-Isoleucine ⇌ isoleucine + threonine + tryptophan in the cytosol. Metabolism (Formation/Degradation) of TrpThrIle, no gene assigned.
- 2 H2O + Phenylalanyl-Phenylalaninyl-Threonine ⇌ 2 phenylalanine + threonine in the cytosol. Metabolism (Formation/Degradation) of PhePheThr, no gene assigned.
- 2 H2O + Lysyl-Valyl-Phenylalanine ⇌ lysine + phenylalanine + valine in the cytosol. Metabolism (Formation/Degradation) of LysValPhe, no gene assigned.
- 2 H2O + Lysyl-Lysyl-Lysine ⇌ 3 lysine in the cytosol. Metabolism (Formation/Degradation) of LysLysLys, no gene assigned.
- 2 H2O + Lysyl-Valyl-Tryptophan ⇌ lysine + tryptophan + valine in the cytosol. Metabolism (Formation/Degradation) of LysValTrp, no gene assigned.
- 2 H2O + Phenylalanyl-Lysyl-Proline ⇌ lysine + phenylalanine + proline in the cytosol. Metabolism (Formation/Degradation) of PheLysPro, no gene assigned.
- 2 H2O + Phenylalanyl-Threonyl-Lysine ⇌ lysine + phenylalanine + threonine in the cytosol. Metabolism (Formation/Degradation) of PheThrLys, no gene assigned.
- 2 H2O + Phenylalanyl-Tyrosinyl-Lysine ⇌ lysine + phenylalanine + tyrosine in the cytosol. Metabolism (Formation/Degradation) of PhetyrLys, no gene assigned.
- 2 H2O + Prolyl-Lysyl-Proline ⇌ lysine + 2 proline in the cytosol. Metabolism (Formation/Degradation) of ProLysPro, no gene assigned.
- 2 H2O + Prolyl-Tryptophanyl-Lysine ⇌ lysine + proline + tryptophan in the cytosol. Metabolism (Formation/Degradation) of ProTrpLys, no gene assigned.
- 2 H2O + Seryl-Phenylalanyl-Lysine ⇌ lysine + phenylalanine + serine in the cytosol. Metabolism (Formation/Degradation) of SerPheLys, no gene assigned.
- H2O + Tryptophanyl-Lysine ⇌ lysine + tryptophan in the cytosol. Metabolism (Formation/Degradation) of TrpLys, no gene assigned.
- 2 H2O + Valyl-Lysyl-Tyrosine ⇌ lysine + tyrosine + valine in the cytosol. Metabolism (Formation/Degradation) of ValLystyr, no gene assigned.
- 2 H2O + Leucyl-Tyrosyl-Tyrosine ⇌ leucine + 2 tyrosine in the cytosol. Metabolism (Formation/Degradation) of Leutyrtyr, no gene assigned.
- 2 H2O + Leucyl-Leucyl-Tryptophan ⇌ 2 leucine + tryptophan in the cytosol. Metabolism (Formation/Degradation) of LeuLeuTrp, no gene assigned.
- H2O + Leucyl-Proline ⇌ leucine + proline in the cytosol. Metabolism (Formation/Degradation) of LeuPro, no gene assigned.
- 2 H2O + Leucyl-Seryl-Tryptophan ⇌ leucine + serine + tryptophan in the cytosol. Metabolism (Formation/Degradation) of LeuSerTrp, no gene assigned.
- H2O + Leucyl-Tryptophan ⇌ leucine + tryptophan in the cytosol. Metabolism (Formation/Degradation) of LeuTrp, no gene assigned.
- H2O + Leucyl-Valine ⇌ leucine + valine in the cytosol. Metabolism (Formation/Degradation) of LeuVal, no gene assigned.
- H2O + Phenylalanyl-Leucine ⇌ leucine + phenylalanine in the cytosol. Metabolism (Formation/Degradation) of PheLeu, no gene assigned.
- 2 H2O + Phenylalanyl-Tryptophanyl-Leucine ⇌ leucine + phenylalanine + tryptophan in the cytosol. Metabolism (Formation/Degradation) of PheTrpLeu, no gene assigned.
- 2 H2O + Tryptophanyl-Leucyl-Valine ⇌ leucine + tryptophan + valine in the cytosol. Metabolism (Formation/Degradation) of TrpLeuVal, no gene assigned.
- 2 H2O + Tryptophanyl-Prolyl-Leucine ⇌ leucine + proline + tryptophan in the cytosol. Metabolism (Formation/Degradation) of TrpProLeu, no gene assigned.
- 2 H2O + Valyl-Leucyl-Phenylalanine ⇌ leucine + phenylalanine + valine in the cytosol. Metabolism (Formation/Degradation) of ValLeuPhe, no gene assigned.
- 2 H2O + Methionyl-Tryptophanyl-Phenylalanine ⇌ methionine + phenylalanine + tryptophan in the cytosol. Metabolism (Formation/Degradation) of MetTrpPhe, no gene assigned.
- 2 H2O + Threonyl-Tyrosyl-Methionine ⇌ methionine + threonine + tyrosine in the cytosol. Metabolism (Formation/Degradation) of ThrtyrMet, no gene assigned.
- 2 H2O + Tryptophanyl-Methionyl-Valine ⇌ methionine + tryptophan + valine in the cytosol. Metabolism (Formation/Degradation) of TrpMetVal, no gene assigned.
- 2 H2O + Tyrosyl-Valyl-Methionine ⇌ methionine + tyrosine + valine in the cytosol. Metabolism (Formation/Degradation) of TyrValMet, no gene assigned.
- H2O + Phenylalanyl-Tyrosine ⇌ phenylalanine + tyrosine in the cytosol. Metabolism (Formation/Degradation) of Phetyr, no gene assigned.
- H2O + Phenylalanyl-Phenylalanine ⇌ 2 phenylalanine in the cytosol. Metabolism (Formation/Degradation) of PhePhe, no gene assigned.
- 2 H2O + Phenylalanyl-Seryl-Tryptophan ⇌ phenylalanine + serine + tryptophan in the cytosol. Metabolism (Formation/Degradation) of PheSerTrp, no gene assigned.
- H2O + Prolyl-Phenylalanine ⇌ phenylalanine + proline in the cytosol. Metabolism (Formation/Degradation) of ProPhe, no gene assigned.
- H2O + Tryptophanyl-Phenylalanine ⇌ phenylalanine + tryptophan in the cytosol. Metabolism (Formation/Degradation) of TrpPhe, no gene assigned.
- 2 H2O + Tyrosyl-Phenylalanyl-Tyrosine ⇌ phenylalanine + 2 tyrosine in the cytosol. Metabolism (Formation/Degradation) of TyrPhetyr, no gene assigned.
- 2 H2O + Tyrosyl-Tryptophanyl-Phenylalanine ⇌ phenylalanine + tryptophan + tyrosine in the cytosol. Metabolism (Formation/Degradation) of TyrTrpPhe, no gene assigned.
- 2 H2O + Valyl-Tryptophanyl-Phenylalanine ⇌ phenylalanine + tryptophan + valine in the cytosol. Metabolism (Formation/Degradation) of ValTrpPhe, no gene assigned.
- 2 H2O + Prolyl-Tryptophanyl-Threonine ⇌ proline + threonine + tryptophan in the cytosol. Metabolism (Formation/Degradation) of ProTrpThr, no gene assigned.
- 2 H2O + Prolyl-Prolyl-Proline ⇌ 3 proline in the cytosol. Metabolism (Formation/Degradation) of ProProPro, no gene assigned.
- 2 H2O + Tryptophanyl-Prolyl-Valine ⇌ proline + tryptophan + valine in the cytosol. Metabolism (Formation/Degradation) of TrpProVal, no gene assigned.
- 2 H2O + Valyl-Prolyl-Tryptophan ⇌ proline + tryptophan + valine in the cytosol. Metabolism (Formation/Degradation) of ValProTrp, no gene assigned.
- tryptophan + Glycylleucine ⇌ H2O + Tryptophanyl-Glycyl-Leucine in the cytosol. Metabolism (Formation/Degradation) of TrpGlyLeu, no gene assigned.
- tryptophan + Glycyl-Phenylalanine ⇌ H2O + Tryptophanyl-Glycyl-Phenylalanine in the cytosol. Metabolism (Formation/Degradation) of TrpGlyPhe, no gene assigned.
- tryptophan + L-Prolinylglycine ⇌ H+ + H2O + Tryptophanyl-Prolyl-Glycine in the cytosol. Metabolism (Formation/Degradation) of TrpProGly, no gene assigned.
- 2 H2O + Tryptophanyl-Seryl-Tyrosine ⇌ serine + tryptophan + tyrosine in the cytosol. Metabolism (Formation/Degradation) of TrpSertyr, no gene assigned.
- 2 H2O + Tryptophanyl-Threonyl-Tyrosine ⇌ threonine + tryptophan + tyrosine in the cytosol. Metabolism (Formation/Degradation) of TrpThrtyr, no gene assigned.
- H2O + Tyrosyl-Threonine ⇌ threonine + tyrosine in the cytosol. Metabolism (Formation/Degradation) of TyrThr, no gene assigned.
- 2 H2O + Tryptophanyl-Tyrosyl-Tyrosine ⇌ tryptophan + 2 tyrosine in the cytosol. Metabolism (Formation/Degradation) of Trptyrtyr, no gene assigned.
- 2 H2O + Valyl-Tryptophanyl-Valine ⇌ tryptophan + 2 valine in the cytosol. Metabolism (Formation/Degradation) of ValTrpVal, no gene assigned.
- H2O + Valyl-Valine ⇌ 2 valine in the cytosol. Metabolism (Formation/Degradation) of ValVal, no gene assigned.
- H2O + Tyrosyl-Tyrosine ⇌ 2 tyrosine in the cytosol. Metabolism (Formation/Degradation) of Tyrtyr, no gene assigned.

Subsystem: Peptide metabolism